# Insulin resistance - Neomonachus schauinslandi (Hawaiian monk seal)
KEGG pathway nsu04931
Organism: Neomonachus schauinslandi (Hawaiian monk seal) (Eukaryotes > Animals > Mammals > Carnivora)
Derived from the reference map by orthology, which does not show that the pathway is active here.
Class: Human Diseases > Endocrine and metabolic disease

Interactions and regulation (reference wiring, genes placed by orthology)
- Key: -> activation, -| inhibition, => induced expression, =| repressed expression, --- binding, -+- dissociation, ..> indirect effect, -/- lost interaction, ... state change.
- PTPN1 group (PTPN1, PTPN11, PTPRF, 110575329 [PTPN11]) -| INSR
- PTPN1 group -| IRS1 (dephosphorylation)
- INSR -> IRS1 (phosphorylation)
- IRS1 -> PIK3CB group (PIK3CB, PIK3CD, PIK3CA, PIK3R2, PIK3R1, 110575009 [PIK3R1_2_3])
- PIK3CB group -> PRKCZ
- INS -> RPS6KA3 group (RPS6KA3, RPS6KA1, RPS6KA6, RPS6KA2) (indirect effect)
- INS -> INSR
- RPS6KA3 group -> PPP1CA group (PPP1CA, PPP1CB, PPP1CC, PPP1R3D, PPP1R3B, PPP1R3E, PPP1R3A, PPP1R3C) (phosphorylation)
- PPP1CA group -> GYS1/GYS2 (dephosphorylation)
- GYS1/GYS2 -> Starch
- PRKCB -| INSR (phosphorylation)
- MTOR -> RPS6KB2/RPS6KB1 (phosphorylation)
- RPS6KB2/RPS6KB1 -| IRS1 (phosphorylation)
- GSK3B -| GYS1/GYS2 (phosphorylation)
- TRIB3 -| AKT1/AKT3/AKT2
- PRKAA2 group (PRKAA2, PRKAA1, PRKAB2, PRKAB1, PRKAG2, PRKAG3, PRKAG1, 110578912 [PRKAG]) -| ACACB (phosphorylation)
- Malonyl-CoA -| CPT1B
- N-Acylsphingosine -> PRKCQ/PRKCB/PRKCD; PTPA
- PRKCQ/PRKCB/PRKCD -| IRS1 (phosphorylation)
- PTPA -| AKT1/AKT3/AKT2 (dephosphorylation)
- INS -> NR1H3/NR1H2; SREBF1 (indirect effect)
- INSR -> IRS2 (phosphorylation)
- IRS1 -> PIK3CB group
- IRS2 -> PIK3CB group
- NR1H3/NR1H2 -> SREBF1 (indirect effect)
- SREBF1 => ACACB
- PPP1CA group -| PYGM/PYGB/PYGL (dephosphorylation, indirect effect)
- PYGM/PYGB/PYGL -> D-Glucose (indirect effect)
- D-Fructose ..> PPARGC1B
- D-Fructose -> MLX/MLXIP/MLXIPL (indirect effect)
- PPARGC1B -> SREBF1; MLX/MLXIP/MLXIPL
- MLX/MLXIP/MLXIPL => ACACB
- D-Glucose ..> PTPA
- PTPA -> MLX/MLXIP/MLXIPL (dephosphorylation)
- PPARGC1A -> PPARA
- PPARA -> TRIB3
- FOXO1 => PCK1/PCK2; G6PC3/G6PC1/G6PC2
- G6PC3/G6PC1/G6PC2 -> D-Glucose (indirect effect)
- PCK1/PCK2 -> D-Glucose (indirect effect)
- Malonyl-CoA -| CPT1A
- Diacylglycerol -> PRKCE; IKBKB
- PRKCE -> MAPK9/MAPK8/MAPK10
- PRKCE -| INSR (phosphorylation)
- MAPK9/MAPK8/MAPK10 -| IRS2 (phosphorylation)
- INSR -> OGT (phosphorylation)
- IRS1 -> PIK3CB group (phosphorylation)
- PIK3CB group -> Phosphatidylinositol-3,4,5-trisphosphate
- Phosphatidylinositol-3,4,5-trisphosphate -> PDPK1
- PDPK1 -> AKT1/AKT3/AKT2 (phosphorylation)
- AKT1/AKT3/AKT2 -> NOS3 (phosphorylation)
- AKT1/AKT3/AKT2 -| GSK3B; FOXO1 (phosphorylation)
- NOS3 -> Nitric oxide
- GYS1/GYS2 glycosylates OGT
- GYS1/GYS2 -> (Gal)3 (GlcNAc)4 (Man)3
- OGT -| IRS1; PIK3CB group; PDPK1; AKT1/AKT3/AKT2 (glycosylation)
- OGT glycosylates NOS3, GSK3B, NR1H3/NR1H2 and MLX/MLXIP/MLXIPL
- OGA -| OGT (indirect effect)
- IL6 -> STAT3 (indirect effect)
- STAT3 => SOCS3
- SOCS3 -| IRS1 (indirect effect)
- Nitric oxide -| IRS1
- TNF -> TNFRSF1A
- TNFRSF1A -> MAPK9/MAPK8/MAPK10; IKBKB (indirect effect)
- IKBKB phosphorylates NFKBIA
- IKBKB -| IRS1 (phosphorylation)
- NFKBIA -+- NFKB1/RELA
- NFKB1/RELA -> NOS3 (indirect effect)
- NFKB1/RELA => IL6; TNF
- NOS3 -> Nitric oxide (indirect effect)
- MAPK9/MAPK8/MAPK10 -| IRS1 (phosphorylation)
- SOCS3 ..> SREBF1
- SOCS3 -| IRS1; IRS2
- SREBF1 -| IRS2 (indirect effect)
- IKBKB -| IRS2 (phosphorylation)
- OGT glycosylates CRTC2 and FOXO1
- CRTC2 -> CREB1 group (CREB1, CREB3L4, CREB3L1, CREB3, CREB3L2, CREB3L3, CREB5)
- CREB1 group -> PPARGC1A (indirect effect)
- PPARGC1A -> OGT

Genes
- PYGM (110575956): glycogen phosphorylase, muscle form isoform X1 [K00688; EC 2.4.1.1]
- PYGB (110589973): glycogen phosphorylase, brain form isoform X2 [K00688; EC 2.4.1.1]
- PYGL (110590528): glycogen phosphorylase, liver form isoform X1 [K00688; EC 2.4.1.1]
- GYS1 (110572856): glycogen [starch] synthase, muscle isoform X1 [K00693; EC 2.4.1.11]
- GYS2 (110580940): glycogen [starch] synthase, liver isoform X1 [K00693; EC 2.4.1.11]
- GFPT2 (110580279): glutamine--fructose-6-phosphate aminotransferase [isomerizing] 2 [K00820; EC 2.6.1.16]
- GFPT1 (110588745): glutamine--fructose-6-phosphate aminotransferase [isomerizing] 1 [K00820; EC 2.6.1.16]
- PIK3CB (110570825): phosphatidylinositol 4,5-bisphosphate 3-kinase catalytic subunit beta isoform [K00922; EC 2.7.1.153]
- PIK3CD (110575119): phosphatidylinositol 4,5-bisphosphate 3-kinase catalytic subunit delta isoform isoform X1 [K00922; EC 2.7.1.153]
- PIK3CA (110582352): phosphatidylinositol 4,5-bisphosphate 3-kinase catalytic subunit alpha isoform [K00922; EC 2.7.1.153]
- G6PC3 (110573191): glucose-6-phosphatase 3 isoform X1 [K01084; EC 3.1.3.9]
- G6PC1 (110573213): glucose-6-phosphatase catalytic subunit 1 isoform X1 [K01084; EC 3.1.3.9]
- G6PC2 (110592291): glucose-6-phosphatase 2 [K01084; EC 3.1.3.9]
- PCK1 (110569843): phosphoenolpyruvate carboxykinase, cytosolic [GTP] isoform X1 [K01596; EC 4.1.1.32]
- PCK2 (110585155): phosphoenolpyruvate carboxykinase [GTP], mitochondrial isoform X2 [K01596; EC 4.1.1.32]
- ACACB (110592557): acetyl-CoA carboxylase 2 [K01946; EC 6.4.1.2, 6.3.4.14, 2.1.3.15]
- NFKB1 (110572155): nuclear factor NF-kappa-B p105 subunit isoform X1 [K02580]
- PIK3R2 (110574558): phosphatidylinositol 3-kinase regulatory subunit beta isoform X1 [K02649]
- 110575009: phosphoinositide-3-kinase regulatory subunit alpha/beta/delta [K02649]
- PIK3R1 (110591287): phosphatidylinositol 3-kinase regulatory subunit alpha isoform X1 [K02649]
- GSK3B (110582720): glycogen synthase kinase-3 beta isoform X1 [K03083; EC 2.7.11.26]
- TNF (110586713): tumor necrosis factor [K03156]
- TNFRSF1A (110580878): tumor necrosis factor receptor superfamily member 1A [K03158]
- RPS6KA3 (110573590): ribosomal protein S6 kinase alpha-3 [K04373; EC 2.7.11.1]
- RPS6KA1 (110575189): ribosomal protein S6 kinase alpha-1 isoform X1 [K04373; EC 2.7.11.1]
- RPS6KA6 (110581190): ribosomal protein S6 kinase alpha-6 [K04373; EC 2.7.11.1]
- RPS6KA2 (110583155): ribosomal protein S6 kinase alpha-2 isoform X1 [K04373; EC 2.7.11.1]
- MAPK9 (110580283): LOW QUALITY PROTEIN: mitogen-activated protein kinase 9 [K04440; EC 2.7.11.24]
- MAPK8 (110589690): mitogen-activated protein kinase 8 isoform X1 [K04440; EC 2.7.11.24]
- MAPK10 (110591392): mitogen-activated protein kinase 10 isoform X1 [K04440; EC 2.7.11.24]
- AKT1 (110571694): RAC-alpha serine/threonine-protein kinase [K04456; EC 2.7.11.1]
- AKT3 (110574156): RAC-gamma serine/threonine-protein kinase [K04456; EC 2.7.11.1]
- AKT2 (110590250): RAC-beta serine/threonine-protein kinase [K04456; EC 2.7.11.1]
- INS (110576080): insulin [K04526]
- INSR (110593671): insulin receptor isoform X1 [K04527; EC 2.7.10.1]
- RPS6KB2 (110576039): ribosomal protein S6 kinase beta-2 isoform X2 [K04688; EC 2.7.11.1]
- RPS6KB1 (110592787): ribosomal protein S6 kinase beta-1 isoform X1 [K04688; EC 2.7.11.1]
- STAT3 (110573316): signal transducer and activator of transcription 3 isoform X5 [K04692]
- SOCS3 (110572498): suppressor of cytokine signaling 3 [K04696]
- NFKBIA (110585142): NF-kappa-B inhibitor alpha isoform X2 [K04734]
- RELA (110575986): transcription factor p65 [K04735]
- IL6 (110580018): interleukin-6 isoform X1 [K05405]
- PTPRF (110575255): receptor-type tyrosine-protein phosphatase F isoform X1 [K05695; EC 3.1.3.48]
- PTPN1 (110576693): tyrosine-protein phosphatase non-receptor type 1 isoform X1 [K05696; EC 3.1.3.48]
- CREB1 (110592296): cyclic AMP-responsive element-binding protein 1 isoform X2 [K05870]
- PRKCD (110584785): protein kinase C delta type [K06068; EC 2.7.11.13]
- CD36 (110579831): platelet glycoprotein 4 [K06259]
- PPP1CA (110576035): serine/threonine-protein phosphatase PP1-alpha catalytic subunit isoform X1 [K06269; EC 3.1.3.16]
- PPP1CB (110587585): serine/threonine-protein phosphatase PP1-beta catalytic subunit [K06269; EC 3.1.3.16]
- PPP1CC (110588340): serine/threonine-protein phosphatase PP1-gamma catalytic subunit isoform X1 [K06269; EC 3.1.3.16]
- PDPK1 (110587808): 3-phosphoinositide-dependent protein kinase 1 [K06276; EC 2.7.11.1]
- IRS2 (110585808): LOW QUALITY PROTEIN: insulin receptor substrate 2 [K07187]
- PPP1R3D (110569831): protein phosphatase 1 regulatory subunit 3D [K07189]
- PPP1R3B (110584172): protein phosphatase 1 regulatory subunit 3B [K07189]
- PPP1R3E (110585338): protein phosphatase 1 regulatory subunit 3E [K07189]
- PPP1R3A (110589030): protein phosphatase 1 regulatory subunit 3A [K07189]
- PPP1R3C (110589220): protein phosphatase 1 regulatory subunit 3C [K07189]
- SLC2A4 (110584441): solute carrier family 2, facilitated glucose transporter member 4 isoform X1 [K07191]
- SREBF1 (110584579): sterol regulatory element-binding protein 1 isoform X2 [K07197]
- PRKAA2 (110575074): 5'-AMP-activated protein kinase catalytic subunit alpha-2 [K07198; EC 2.7.11.31]
- PRKAA1 (110586258): 5'-AMP-activated protein kinase catalytic subunit alpha-1 isoform X1 [K07198; EC 2.7.11.31]
- PRKAB2 (110578575): 5'-AMP-activated protein kinase subunit beta-2 [K07199]
- PRKAB1 (110592435): 5'-AMP-activated protein kinase subunit beta-1 [K07199]
- 110578912: LOW QUALITY PROTEIN: 5'-AMP-activated protein kinase subunit gamma-1-like [K07200]
- PRKAG2 (110582946): 5'-AMP-activated protein kinase subunit gamma-2 isoform X1 [K07200]
- PRKAG3 (110591932): 5'-AMP-activated protein kinase subunit gamma-3 [K07200]
- PRKAG1 (110593646): 5'-AMP-activated protein kinase subunit gamma-1 isoform X2 [K07200]
- FOXO1 (110570349): forkhead box protein O1 [K07201]
- PPARGC1A (110571302): peroxisome proliferator-activated receptor gamma coactivator 1-alpha isoform X1 [K07202]
- MTOR (110575132): serine/threonine-protein kinase mTOR isoform X1 [K07203; EC 2.7.11.1]
- IKBKB (110573165): inhibitor of nuclear factor kappa-B kinase subunit beta [K07209; EC 2.7.11.10]
- 110575329: tyrosine-protein phosphatase non-receptor type 11-like [K07293; EC 3.1.3.48]
- PTPN11 (110588209): tyrosine-protein phosphatase non-receptor type 11 isoform X1 [K07293; EC 3.1.3.48]
- PPARA (110577966): peroxisome proliferator-activated receptor alpha [K07294]
- SLC2A1 (110575252): solute carrier family 2, facilitated glucose transporter member 1 isoform X1 [K07299]
- SLC2A2 (110591670): solute carrier family 2, facilitated glucose transporter member 2 [K07593]
- NR1H2 (110572953): liver X receptor beta [K08535]
- NR1H3 (110575771): liver X receptor alpha [K08536]
- SLC27A1 (110574563): solute carrier family 27 (fatty acid transporter), member 1/4 [K08745; EC 6.2.1.-]
- SLC27A4 (110581490): solute carrier family 27 (fatty acid transporter), member 1/4 [K08745; EC 6.2.1.-]
- SLC27A2 (110583856): very long-chain acyl-CoA synthetase isoform X1 [K08746; EC 6.2.1.-, 6.2.1.3]
- SLC27A5 (110581926): bile acyl-CoA synthetase isoform X1 [K08748; EC 6.2.1.7]
- SLC27A6 (110591038): solute carrier family 27 (fatty acid transporter), member 6 [K08749]
- CPT1A (110576386): carnitine O-palmitoyltransferase 1, liver isoform isoform X1 [K08765; EC 2.3.1.21]
- SLC27A3 (110573507): solute carrier family 27 (fatty acid transporter), member 3 [K08772; EC 6.2.1.-]
- CREB5 (110580150): cyclic AMP-responsive element-binding protein 5 [K09047]
- CREB3L4 (110573501): cyclic AMP-responsive element-binding protein 3-like protein 4 [K09048]
- CREB3L1 (110575757): cyclic AMP-responsive element-binding protein 3-like protein 1 [K09048]
- CREB3 (110581463): cyclic AMP-responsive element-binding protein 3 isoform X2 [K09048]
- CREB3L2 (110582887): cyclic AMP-responsive element-binding protein 3-like protein 2 [K09048]
- CREB3L3 (110593955): cyclic AMP-responsive element-binding protein 3-like protein 3 [K09048]
- MLX (110573311): MAX-like protein X [K09113]
- MLXIP (110588239): MAX-like protein X [K09113]
- MLXIPL (110589860): MAX-like protein X [K09113]
- OGT (110572372): UDP-N-acetylglucosamine--peptide N-acetylglucosaminyltransferase 110 kDa subunit isoform X1 [K09667; EC 2.4.1.255]
- AGT (110586012): angiotensinogen [K09821]
- NOS3 (110582947): nitric oxide synthase, endothelial isoform X1 [K13242; EC 1.14.13.39]
- OGA (110589710): protein O-GlcNAcase / histone acetyltransferase [K15719; EC 3.2.1.169, 2.3.1.48]
- IRS1 (110574308): insulin receptor substrate 1 [K16172]
- CRTC2 (110573504): LOW QUALITY PROTEIN: CREB-regulated transcription coactivator 2 [K16333]
- PTPA (110581560): serine/threonine-protein phosphatase 2A activator isoform X1 [K17605]
- TBC1D4 (110587615): TBC1 domain family member 4 isoform X1 [K17902]
- PPARGC1B (110585274): peroxisome proliferator-activated receptor gamma coactivator 1-beta isoform X1 [K17962]
- PRKCE (110590351): protein kinase C epsilon type [K18050; EC 2.7.11.13]
- PRKCQ (110586479): protein kinase C theta type isoform X1 [K18052; EC 2.7.11.13]
- PRKCZ (110574610): protein kinase C zeta type [K18952; EC 2.7.11.13]
- TRIB3 (110579512): tribbles homolog 3 [K19518]
- CPT1B (110578311): carnitine O-palmitoyltransferase 1, muscle isoform isoform X1 [K19523; EC 2.3.1.21]
- PRKCB (110577506): protein kinase C beta type [K19662; EC 2.7.11.13]
